Pyridoxine 5'-phosphate biosynthesis in Glaciimonas soli

Class: Cofactor biosynthesis. Proteins placed by automatic annotation (unreviewed entries).

Sub-pathway: pyridoxine 5'-phosphate from D-erythrose 4-phosphate
Step 3 of 5: phosphoserine transaminase (EC 2.6.1.52). Genes: serC (GEV47_17875, A0A843YS30)
  4-(phosphooxy)-L-threonine + 2-oxoglutarate = (R)-3-hydroxy-2-oxo-4-phosphooxybutanoate + L-glutamate [RHEA:16573]
  O-phospho-L-serine + 2-oxoglutarate = 3-phosphooxypyruvate + L-glutamate [RHEA:14329]
Step 4 of 5: 4-hydroxythreonine-4-phosphate dehydrogenase (EC 1.1.1.262). Genes: pdxA (GEV47_14305, A0A843YWH1)
  4-(phosphooxy)-L-threonine + NAD(+) = 3-amino-2-oxopropyl phosphate + CO2 + NADH [RHEA:32275]
Step 5 of 5: pyridoxine 5'-phosphate synthase (EC 2.6.99.2). Genes: pdxJ (GEV47_13485, A0A843YYT5)
  3-amino-2-oxopropyl phosphate + 1-deoxy-D-xylulose 5-phosphate = pyridoxine 5'-phosphate + phosphate + 2 H2O + H(+) [RHEA:15265]
